A KEGG organism pathway
Organism: Lachnoclostridium phytofermentans (Prokaryotes > Bacteria > Clostridia > Lachnoclostridium)
Derived from the reference map by orthology, which does not show that the pathway is active here.

[Reactions]
  Adenylyl-[sulfur-carrier protein] => Thiocarboxy-[sulfur-carrier protein]. [Enzyme]-S-sulfanylcysteine + Adenylyl-[sulfur-carrier protein] + Reduced acceptor <=> AMP + Thiocarboxy-[sulfur-carrier protein] + [Enzyme]-cysteine + Acceptor (R07461, EC 2.8.1.4). Catalysed by tRNA uracil 4-sulfurtransferase: Cphy_2301.
  L-Tyrosine => Iminoglycine. L-Tyrosine + S-Adenosyl-L-methionine + Reduced acceptor <=> Iminoglycine + 4-Cresol + 5'-Deoxyadenosine + L-Methionine + Acceptor (R10246, EC 4.1.99.19). Catalysed by 2-iminoacetate synthase: Cphy_2082.
  Thiamin monophosphate => Thiamine. Thiamin monophosphate + H2O <=> Thiamine + Orthophosphate (R02135, EC 3.1.3.100). Catalysed by ribosome biogenesis GTPase / thiamine phosphate phosphatase: Cphy_1138, Cphy_1463, Cphy_2485.
  Thiamine => Thiamin diphosphate. ATP + Thiamine <=> AMP + Thiamin diphosphate (R00619, EC 2.7.6.2). Catalysed by thiamine pyrophosphokinase: Cphy_2483.
  Thiamin diphosphate => Thiamin monophosphate. Thiamin diphosphate + H2O <=> Thiamin monophosphate + Orthophosphate (R00615, EC 3.6.1.-). Catalysed by ribosome biogenesis GTPase / thiamine phosphate phosphatase: Cphy_1138, Cphy_1463, Cphy_2485.
  Thiamin diphosphate => Thiamin triphosphate. Thiamin diphosphate + ADP <=> Thiamin triphosphate + AMP (R11319, EC 2.7.4.3). Catalysed by adenylate kinase: Cphy_3646.
  D-Glyceraldehyde 3-phosphate + Pyruvate => 1-Deoxy-D-xylulose 5-phosphate. Pyruvate + D-Glyceraldehyde 3-phosphate <=> 1-Deoxy-D-xylulose 5-phosphate + CO2 (R05636, EC 2.2.1.7). Catalysed by 1-deoxy-D-xylulose-5-phosphate synthase: Cphy_2511.
  [Enzyme]-cysteine + L-Cysteine => [Enzyme]-S-sulfanylcysteine. [Enzyme]-cysteine + L-Cysteine <=> [Enzyme]-S-sulfanylcysteine + L-Alanine (R07460, EC 2.8.1.7). Catalysed by cysteine desulfurase: Cphy_0181, Cphy_2179, Cphy_2302, Cphy_2907.

The pathway described above: Thiamine metabolism - Lachnoclostridium phytofermentans
KEGG pathway cpy00730
Class: Metabolism > Metabolism of cofactors and vitamins
